Organism: Avicennia marina
Source: MapMan bin assignment (PLAZA 5.0)

Genes assigned to this bin (6):
MSTRG.10227, MSTRG.19021, MSTRG.21909, MSTRG.28225, MSTRG.26802, MSTRG.4849

MapMan bin: Lipid metabolism > glycerolipid biosynthesis > phosphatidate > endoplasmic reticulum phosphatidate biosynthesis > glycerol-3-phosphate acyltransferase (GPAT4-8)
Identifier: 5.2.1.2.2
Parent bin: Lipid metabolism > glycerolipid biosynthesis > phosphatidate > endoplasmic reticulum phosphatidate biosynthesis
